# O-Antigen repeat unit biosynthesis - Alteromonas macleodii English Channel 673
KEGG pathway amg00542
Organism: Alteromonas macleodii English Channel 673 (Prokaryotes > Bacteria > other Gammaproteobacteria > Alteromonas)
The steps and any description are KEGG's general ones. This genome's genes are matched to them by orthology.
Class: Metabolism > Glycan biosynthesis and metabolism

[Genes]
- AMEC673_04445: UDP-phosphate alpha-N-acetylglucosaminyl 1-phosphate transferase [K02851; EC 2.7.8.33, 2.7.8.35]
